Alanine and aspartate metabolism in Kandleria vitulina DSM 20405
Subsystem of AGORA2 Kandleria vitulina DSM 20405, a genome-scale metabolic model of Kandleria vitulina DSM 20405, version 2.01. It holds 8 reactions and 11 genes.
Reactions are grouped by the subsystem they have in other AGORA2 strains.

reaction | equation | compartment | EC | gene rule | PMID
ALAD_R: Alanine dehydrogenase (EC 1.4.1.1) | L-alanine + Water + Nicotinamide adenine dinucleotide ⇌ proton + Nicotinamide adenine dinucleotide - reduced + Ammonium + Pyruvate | cytoplasm | 1.4.1.1 | g.241318.CDS.39 | -
ALAR: Alanine Racemase | L-alanine ⇌ D-alanine | cytoplasm | 5.1.1.1 | g.241318.CDS.1819 | -
ALAALA: D-alanine--D-alanine ligase (EC 6.3.2.4) | 2 D-alanine + ATP → ADP + D-Alanyl-D-alanine + proton + hydrogenphosphate | cytoplasm | 6.3.2.4 | - | -
ARGSS: Argininosuccinate Synthase | L-aspartate + ATP + L-citrulline → AMP + N(omega)-(L-Arginino)succinate + proton + Diphosphate | cytoplasm | 6.3.4.5 | g.241318.CDS.1171 | -
ARGSL: Argininosuccinate Lyase | N(omega)-(L-Arginino)succinate ⇌ L-arginine + Fumarate | cytoplasm | 4.3.2.1 | g.241318.CDS.1808 | -
ASNS1: Asparagine Synthase (Glutamine-Hydrolysing) | L-aspartate + ATP + L-glutamine + Water → AMP + L-asparagine + L-glutamate + proton + Diphosphate | cytoplasm | 6.3.5.4 | g.241318.CDS.1984 or g.241318.CDS.1440 | -
ASPTA: Aspartate Transaminase | 2-Oxoglutarate + L-aspartate ⇌ L-glutamate + Oxaloacetate | cytoplasm | 2.6.1.1 | g.241318.CDS.1670 or g.241318.CDS.764 or g.241318.CDS.513 or g.241318.CDS.383 | -
ASNS2: asparagine synthetase | L-aspartate + ATP + Ammonium → AMP + L-asparagine + proton + Diphosphate | cytoplasm | 6.3.1.1 | g.241318.CDS.294 | -